KBase model GCF_000941075.1: Glycolysis / Gluconeogenesis
Organism: Mesomycoplasma dispar
13 reactions and 13 genes.
The model file names no subsystems; reactions are grouped by the subsystem or pathway that their identifiers have in BiGG, VMH, KEGG or MetaCyc, so a group may be only a fragment of its pathway.

- NAD + Phosphate + Glyceraldehyde3-phosphate <=> NADH + H+ + 1,3-Bisphospho-D-glycerate in the cytosol. D-Glyceraldehyde-3-phosphate:NAD+ oxidoreductase(phosphorylating) (EC 1.2.1.12, 1.2.1.59), encoded by MDIS_RS00115.
- ATP + 3-Phosphoglycerate <=> ADP + 1,3-Bisphospho-D-glycerate in the cytosol. ATP:3-phospho-D-glycerate 1-phosphotransferase (EC 2.7.2.3), encoded by MDIS_RS02640.
- NAD + L-Lactate <=> NADH + Pyruvate + H+ in the cytosol. (S)-Lactate:NAD+ oxidoreductase (EC 1.1.1.27), encoded by MDIS_RS00945 and MDIS_RS02225.
- ATP + Pyruvate <=> ADP + Phosphoenolpyruvate + H+ in the cytosol. ATP:pyruvate 2-O-phosphotransferase (EC 2.7.1.40), encoded by MDIS_RS00880.
- 2-Phospho-D-glycerate <=> H2O + Phosphoenolpyruvate in the cytosol. 2-phospho-D-glycerate hydro-lyase (phosphoenolpyruvate-forming) (EC 4.2.1.11), encoded by MDIS_RS03425.
- Pyruvate + TPP + H+ => CO2 + 2-Hydroxyethyl-ThPP in the cytosol. pyruvate:thiamin diphosphate acetaldehydetransferase (decarboxylating) (EC 1.2.4.1, 2.2.1.6, 4.1.1.1), encoded by MDIS_RS03190 and MDIS_RS03185.
- Lipoamide + 2-Hydroxyethyl-ThPP <=> TPP + S-Acetyldihydrolipoamide in the cytosol. 2-(alpha-Hydroxyethyl)thiamine diphosphate:lipoamide (EC 1.2.4.1), encoded by MDIS_RS03185 and MDIS_RS03190.
- Acetyl-CoA + Dihydrolipoamide <=> CoA + S-Acetyldihydrolipoamide in the cytosol. acetyl-CoA:enzyme N6-(dihydrolipoyl)lysine S-acetyltransferase (EC 2.3.1.12), encoded by MDIS_RS02420.
- Glyceraldehyde3-phosphate <=> Glycerone-phosphate in the cytosol. D-glyceraldehyde-3-phosphate aldose-ketose-isomerase (EC 5.3.1.1), encoded by MDIS_RS03600.
- 2-Phospho-D-glycerate <=> 3-Phosphoglycerate in the cytosol. 2-Phospho-D-glycerate 2,3-phosphomutase (EC 5.4.2.1, 5.4.2.11, 5.4.2.12), encoded by MDIS_RS02990.
- NAD + Ethanol <=> NADH + H+ + Acetaldehyde in the cytosol. Ethanol:NAD+ oxidoreductase (EC 1.1.1.1, 1.1.1.71), encoded by MDIS_RS02520.
- D-glucose-6-phosphate <=> beta-D-Glucose 6-phosphate in the cytosol. alpha-D-Glucose 6-phosphate ketol-isomerase (EC 5.1.3.15, 5.3.1.9), encoded by MDIS_RS03310.
- beta-D-Glucose 6-phosphate <=> D-fructose-6-phosphate in the cytosol. beta-D-Glucose 6-phosphate ketol-isomerase (EC 5.3.1.9), encoded by MDIS_RS03310.

Genes: MDIS_RS03185, MDIS_RS03190, MDIS_RS00880, MDIS_RS00115, MDIS_RS03310, MDIS_RS00945, MDIS_RS02225, MDIS_RS03600, MDIS_RS02420, MDIS_RS02640, MDIS_RS02990, MDIS_RS02520, MDIS_RS03425